A KEGG organism pathway
Organism: Castanea sativa (European chestnut) (Eukaryotes > Plants > Eudicots > Beech family)
Genes are placed on KEGG's reference pathway by orthology. The organism may not use every step.
Only part of this genome's gene assignments is listed here.

## Reaction sequence 1 (genes listed for only part of it)
(1) (S)-2,3-Epoxysqualene => Cycloartenol. Reaction R03200.
(2) Cycloartenol => 24-Methylidenecycloartanol. Cycloartenol + S-Adenosyl-L-methionine <=> 24-Methylidenecycloartanol + S-Adenosyl-L-homocysteine (R07481, EC 2.1.1.41). Catalysed by sterol 24-C-methyltransferase: 142615799.
(3) 24-Methylidenecycloartanol => 3beta-Hydroxy-4beta,14alpha-dimethyl-9beta,19-cyclo-5alpha-ergost-24(24(1))-en-4alpha-carboxylate. Reaction R12377.
(4) 3beta-Hydroxy-4beta,14alpha-dimethyl-9beta,19-cyclo-5alpha-ergost-24(24(1))-en-4alpha-carboxylate => Cycloeucalenone. Reaction R12371.
(5) Cycloeucalenone => Cycloeucalenol. Reaction R12399.
(6) Cycloeucalenol <=> Obtusifoliol (R03775, EC 5.5.1.9). Catalysed by cycloeucalenol cycloisomerase: 142630300.
(7) Obtusifoliol => 4alpha-Methyl-5alpha-ergosta-8,14,24(28)-trien-3beta-ol. Obtusifoliol + 3 [Reduced NADPH---hemoprotein reductase] + 3 Oxygen <=> 4alpha-Methyl-5alpha-ergosta-8,14,24(28)-trien-3beta-ol + Formate + 3 [Oxidized NADPH---hemoprotein reductase] + 4 H2O (R05731, EC 1.14.14.154). Catalysed by sterol 14alpha-demethylase: 142627418.
(8) 4alpha-Methyl-5alpha-ergosta-8,14,24(28)-trien-3beta-ol => 4alpha-Methylfecosterol. 4alpha-Methyl-5alpha-ergosta-8,14,24(28)-trien-3beta-ol + NADPH + H+ <=> 4alpha-Methylfecosterol + NADP+ (R07483, EC 1.3.1.70). Catalysed by Delta14-sterol reductase: 142610796.
(9) 4alpha-Methylfecosterol <=> 24-Methylenelophenol (R07484, EC 5.3.3.5). Catalysed by cholestenol Delta-isomerase: 142630070.
(10) 24-Methylenelophenol => 24-Ethylidenelophenol. S-Adenosyl-L-methionine + 24-Methylenelophenol <=> S-Adenosyl-L-homocysteine + 24-Ethylidenelophenol (R05776, EC 2.1.1.143). Catalysed by 24-methylenesterol C-methyltransferase: 142611899.
(11) 24-Ethylidenelophenol => 4alpha-Carboxy-stigmasta-7,24(24(1))-dien-3beta-ol. 24-Ethylidenelophenol + 6 Ferrocytochrome b5 + 3 Oxygen + 6 H+ <=> 4alpha-Carboxy-stigmasta-7,24(24(1))-dien-3beta-ol + 6 Ferricytochrome b5 + 4 H2O (R12379, EC 1.14.18.11). Catalysed by plant 4alpha-monomethylsterol monooxygenase: 142605579.
(12) 4alpha-Carboxy-stigmasta-7,24(24(1))-dien-3beta-ol => Avenastenone. Reaction R12376.
(13) Avenastenone => Delta7-Avenasterol. Reaction R12401.
(14) Delta7-Avenasterol => 5-Dehydroavenasterol. Delta7-Avenasterol + 2 Ferrocytochrome b5 + Oxygen + 2 H+ <=> 5-Dehydroavenasterol + 2 Ferricytochrome b5 + 2 H2O (R07486, EC 1.14.19.20). Catalysed by Delta7-sterol 5-desaturase: 142621036.
(15) 5-Dehydroavenasterol <=> Isofucosterol (R07487, EC 1.3.1.21). Catalysed by 7-dehydrocholesterol reductase: 142636033.
(16) Isofucosterol => beta-Sitosterol. Isofucosterol + NADPH + H+ <=> beta-Sitosterol + NADP+ (R07488, EC 1.3.1.-). Catalysed by Delta24-sterol reductase: 142628097.
(17) From the product of step 9: 24-Methylenelophenol => 3beta-Hydroxyergosta-7,24(24(1))-dien-4alpha-carboxylate. 24-Methylenelophenol + 6 Ferrocytochrome b5 + 3 Oxygen + 6 H+ <=> 3beta-Hydroxyergosta-7,24(24(1))-dien-4alpha-carboxylate + 6 Ferricytochrome b5 + 4 H2O (R12378, EC 1.14.18.11). Catalysed by plant 4alpha-monomethylsterol monooxygenase: 142605579.
(18) 3beta-Hydroxyergosta-7,24(24(1))-dien-4alpha-carboxylate => Episterone. Reaction R12375.
(19) Episterone => Episterol. Reaction R12400.
(20) Episterol => 5-Dehydroepisterol. Episterol + 2 Ferrocytochrome b5 + Oxygen + 2 H+ <=> 5-Dehydroepisterol + 2 Ferricytochrome b5 + 2 H2O (R07491, EC 1.14.19.20). Catalysed by Delta7-sterol 5-desaturase: 142621036.
(21) 5-Dehydroepisterol <=> 24-Methylenecholesterol (R07492, EC 1.3.1.21). Catalysed by 7-dehydrocholesterol reductase: 142636033.
(22) 24-Methylenecholesterol => Campesterol. 24-Methylenecholesterol + NADPH + H+ <=> Campesterol + NADP+ (R07493, EC 1.3.1.-). Catalysed by Delta24-sterol reductase: 142628097.

## Reaction sequence 2 (genes listed for only part of it)
(1) trans,trans-Farnesyl diphosphate => Presqualene diphosphate. 2 trans,trans-Farnesyl diphosphate <=> Diphosphate + Presqualene diphosphate (R00702, EC 2.5.1.21). Catalysed by farnesyl-diphosphate farnesyltransferase: 142642160.
(2) Presqualene diphosphate => Squalene. Presqualene diphosphate + NADPH + H+ <=> Diphosphate + Squalene + NADP+ (R02872, EC 2.5.1.21). Catalysed by farnesyl-diphosphate farnesyltransferase: 142642160.
(3) Squalene => (S)-2,3-Epoxysqualene. Reaction R02874.
(4) (S)-2,3-Epoxysqualene => Lanosterol. Reaction R03199.
(5) Lanosterol => 4,4-Dimethyl-5alpha-cholesta-8,14,24-trien-3beta-ol. Lanosterol + 3 [Reduced NADPH---hemoprotein reductase] + 3 Oxygen <=> 4,4-Dimethyl-5alpha-cholesta-8,14,24-trien-3beta-ol + Formate + 3 [Oxidized NADPH---hemoprotein reductase] + 4 H2O (R05640, EC 1.14.14.154). Catalysed by sterol 14alpha-demethylase: 142627418.
(6) 4,4-Dimethyl-5alpha-cholesta-8,14,24-trien-3beta-ol => 14-Demethyllanosterol. 14-Demethyllanosterol + NADP+ <=> 4,4-Dimethyl-5alpha-cholesta-8,14,24-trien-3beta-ol + NADPH + H+ (R05639, EC 1.3.1.70). Catalysed by Delta14-sterol reductase: 142610796.
(7) 14-Demethyllanosterol => 4alpha-Methylzymosterol-4-carboxylate. Reaction R07509.
(8) 4alpha-Methylzymosterol-4-carboxylate => 3-Keto-4-methylzymosterol. Reaction R07494.
(9) 3-Keto-4-methylzymosterol => 4alpha-Methylzymosterol. Reaction R07495.
(10) 4alpha-Methylzymosterol => 4alpha-Carboxy-5alpha-cholesta-8,24-dien-3beta-ol. Reaction R12403.
(11) 4alpha-Carboxy-5alpha-cholesta-8,24-dien-3beta-ol => Zymosterone. Reaction R12404.
(12) Zymosterone => Zymosterol. Reaction R12405.
(13) Zymosterol <=> 5alpha-Cholest-8-en-3beta-ol. Zymosterol + NADPH + H+ <=> 5alpha-Cholest-8-en-3beta-ol + NADP+ (R07498, EC 1.3.1.72). Catalysed by Delta24-sterol reductase: 142628097.
(14) 5alpha-Cholest-8-en-3beta-ol => Lathosterol. Lathosterol <=> 5alpha-Cholest-8-en-3beta-ol (R03353, EC 5.3.3.5). Catalysed by cholestenol Delta-isomerase: 142630070.
(15) Lathosterol => 7-Dehydrocholesterol. Lathosterol + 2 Ferrocytochrome b5 + Oxygen + 2 H+ <=> 7-Dehydrocholesterol + 2 Ferricytochrome b5 + 2 H2O (R07215, EC 1.14.19.20). Catalysed by Delta7-sterol 5-desaturase: 142621036.
(16) 7-Dehydrocholesterol => Cholesterol. Cholesterol + NAD+ <=> 7-Dehydrocholesterol + NADH + H+ (R01451, EC 1.3.1.21). Catalysed by 7-dehydrocholesterol reductase: 142636033. Alternatively: Cholesterol + NADP+ <=> 7-Dehydrocholesterol + NADPH + H+ (R01456, EC 1.3.1.21). Catalysed by 7-dehydrocholesterol reductase: 142636033.

## Further reactions
  Zymosterol => Fecosterol. S-Adenosyl-L-methionine + Zymosterol <=> S-Adenosyl-L-homocysteine + Fecosterol (R04427, EC 2.1.1.41). Catalysed by sterol 24-C-methyltransferase: 142615799.
  beta-Sitosterol => Stigmasterol. beta-Sitosterol + NADPH + H+ + Oxygen <=> Stigmasterol + NADP+ + 2 H2O (R07489, EC 1.14.19.41). Catalysed by sterol 22-desaturase: 142633918.
  Episterol => 5,7,24(28)-Ergostatrienol. Episterol + 2 Ferrocytochrome b5 + Oxygen + 2 H+ <=> 5,7,24(28)-Ergostatrienol + 2 Ferricytochrome b5 + 2 H2O (R07505). Catalysed by Delta7-sterol 5-desaturase: 142621036.
  24-Methylenecholesterol => 24-epi-Campesterol. 24-Methylenecholesterol + NADPH + H+ <=> 24-epi-Campesterol + NADP+ (R11096, EC 1.3.1.-). Catalysed by Delta24-sterol reductase: 142628097.
  24-epi-Campesterol => Brassicasterol. 24-epi-Campesterol + NADPH + H+ + Oxygen <=> Brassicasterol + NADP+ + 2 H2O (R11097, EC 1.14.19.41). Catalysed by sterol 22-desaturase: 142633918.
  Lanosterol <=> 24,25-Dihydrolanosterol. Lanosterol + NADPH + H+ <=> 24,25-Dihydrolanosterol + NADP+ (R03689, EC 1.3.1.72). Catalysed by Delta24-sterol reductase: 142628097.
  Lanosterol => 4,4-Dimethyl-5alpha-cholesta-8,14,24-trien-3beta-ol. Lanosterol + 6 Reduced ferredoxin + 6 H+ + 3 Oxygen <=> 4,4-Dimethyl-5alpha-cholesta-8,14,24-trien-3beta-ol + Formate + 6 Oxidized ferredoxin + 4 H2O (R12323, EC 1.14.15.36). Catalysed by sterol 14alpha-demethylase: 142627418.
  14-Demethyllanosterol <=> 4,4-Dimethyl-5alpha-cholesta-8-en-3beta-ol. 14-Demethyllanosterol + NADPH + H+ <=> 4,4-Dimethyl-5alpha-cholesta-8-en-3beta-ol + NADP+ (R07499, EC 1.3.1.72). Catalysed by Delta24-sterol reductase: 142628097.
  Zymosterol <=> 5alpha-Cholesta-7,24-dien-3beta-ol (R04804, EC 5.3.3.5). Catalysed by cholestenol Delta-isomerase: 142630070.
  7-Dehydrodesmosterol <=> 7-Dehydrocholesterol. 7-Dehydrodesmosterol + NADPH + H+ <=> 7-Dehydrocholesterol + NADP+ (R07507, EC 1.3.1.72). Catalysed by Delta24-sterol reductase: 142628097.
  Lathosterol <=> 5alpha-Cholesta-7,24-dien-3beta-ol. Lathosterol + NADP+ <=> 5alpha-Cholesta-7,24-dien-3beta-ol + NADPH + H+ (R05703, EC 1.3.1.72). Catalysed by Delta24-sterol reductase: 142628097.
  Cholesterol <=> Desmosterol. Cholesterol + NADP+ <=> Desmosterol + H+ + NADPH (R01457, EC 1.3.1.72). Catalysed by Delta24-sterol reductase: 142628097.
  Cholesterol ester => Cholesterol. Cholesterol ester + H2O <=> Cholesterol + Fatty acid (R01462, EC 3.1.1.13). Catalysed by TAG lipase / steryl ester hydrolase / phospholipase A2 / LPA acyltransferase: 142610303.

Name of this pathway: Steroid biosynthesis - Castanea sativa (European chestnut)
KEGG pathway csaa00100
Class: Metabolism > Lipid metabolism

## Modules complete in this genome
  Phytosterol biosynthesis, squalene 2,3-epoxide => campesterol/sitosterol (M00917)
